A KEGG organism pathway
Organism: Ctenocephalides felis (cat flea) (Eukaryotes > Animals > Insects > other Insecta)
Projected from a reference pathway through KEGG orthologs, so not all of it need apply to this organism.

Genes:
113372136: RING-box protein 1A [K03868; EC 2.3.2.32]
113373331: LOW QUALITY PROTEIN: RING-box protein 1A-like [K03868; EC 2.3.2.32]
Cul4 (113376577): cullin-4A [K10609]
113363624: DNA damage-binding protein 1-like [K10610]
113376040: DNA damage-binding protein 1-like [K10610]
Rad23 (113376891): UV excision repair protein RAD23 homolog A [K10839]
113376987: LOW QUALITY PROTEIN: DNA-directed RNA polymerase II subunit RPB1-like [K03006; EC 2.7.7.6]
RpII140 (113378164): DNA-directed RNA polymerase II subunit RPB2 isoform X1 [K03010; EC 2.7.7.6]
RpII33 (113366639): DNA-directed RNA polymerase II subunit RPB3 [K03011]
Rpb5 (113363424): DNA-directed RNA polymerases I, II, and III subunit RPABC1 [K03013]
RpII18 (113382966): DNA-directed RNA polymerases I, II, and III subunit RPABC2 [K03014]
Rpb7 (113377844): DNA-directed RNA polymerase II subunit RPB7 [K03015]
113369770: DNA-directed RNA polymerases I, II, and III subunit RPABC3-like [K03016]
113370544: DNA-directed RNA polymerases I, II, and III subunit RPABC3-like [K03016]
RpII15 (113382841): DNA-directed RNA polymerase II subunit RPB9 [K03017]
Rpb10 (113363546): DNA-directed RNA polymerases I, II, and III subunit RPABC5 [K03007]
Rpb12 (113378178): DNA-directed RNA polymerases I, II, and III subunit RPABC4 [K03009]
113385238: DNA-directed RNA polymerase II subunit RPB11 [K03008]
113387025: DNA-directed RNA polymerase II subunit RPB11-like [K03008]
Cdk7 (113366440): cyclin-dependent kinase 7 isoform X1 [K02202; EC 2.7.11.22, 2.7.11.23]
113384463: CDK-activating kinase assembly factor MAT1-like [K10842]
113384727: CDK-activating kinase assembly factor MAT1-like [K10842]
113384671: cyclin-H-like [K06634]
113385258: cyclin-H-like [K06634]
113384518: LOW QUALITY PROTEIN: general transcription and DNA repair factor IIH helicase subunit XPB-like [K10843; EC 5.6.2.4]
113386926: LOW QUALITY PROTEIN: general transcription and DNA repair factor IIH helicase subunit XPB-like [K10843; EC 5.6.2.4]
113386474: LOW QUALITY PROTEIN: general transcription and DNA repair factor IIH helicase subunit XPD-like [K10844; EC 5.6.2.3]
113386476: general transcription and DNA repair factor IIH helicase subunit XPD-like [K10844; EC 5.6.2.3]
113372397: general transcription factor IIH subunit 5-like [K10845]
113372751: general transcription factor IIH subunit 5-like [K10845]
113372920: general transcription factor IIH subunit 5-like [K10845]
Tfb1 (113384433): general transcription factor IIH subunit 1 [K03141]
113366466: general transcription factor IIH subunit 2-like [K03142]
Ssl1 (113366476): general transcription factor IIH subunit 2 [K03142]
113369476: general transcription factor IIH subunit 2-like [K03142]
113363569: general transcription factor IIH subunit 3-like isoform X1 [K03143]
113378016: general transcription factor IIH subunit 3-like [K03143]
113366483: LOW QUALITY PROTEIN: general transcription factor IIH subunit 4-like [K03144]
113368438: general transcription factor IIH subunit 4-like [K03144]
Xpac (113377524): DNA repair protein complementing XP-A cells homolog [K10847]
RpA-70 (113370451): replication protein A 70 kDa DNA-binding subunit [K07466]
RPA2 (113371073): replication protein A 32 kDa subunit [K10739]
113365499: DNA repair endonuclease XPF-like [K10848; EC 3.1.-.-]
113384493: DNA repair endonuclease XPF-like [K10848; EC 3.1.-.-]
113386546: DNA excision repair protein ERCC-1-like [K10849]
113386257: LOW QUALITY PROTEIN: DNA polymerase delta catalytic subunit-like [K02327; EC 2.7.7.7]
113387020: DNA polymerase delta catalytic subunit-like [K02327; EC 2.7.7.7]
113363672: DNA polymerase delta small subunit-like [K02328]
113375557: DNA polymerase delta small subunit-like [K02328]
DNApol-epsilon255 (113384653): LOW QUALITY PROTEIN: DNA polymerase epsilon catalytic subunit A [K02324; EC 2.7.7.7]
113385197: DNA polymerase epsilon subunit 2-like [K02325; EC 2.7.7.7]
113385221: DNA polymerase epsilon subunit 2-like [K02325; EC 2.7.7.7]
113382353: DNA polymerase epsilon subunit 3-like [K02326; EC 2.7.7.7]
113385399: DNA polymerase epsilon subunit 3-like [K02326; EC 2.7.7.7]
113378210: DNA polymerase epsilon subunit 4-like [K03506; EC 2.7.7.7]
PCNA (113377387): proliferating cell nuclear antigen [K04802]
Gnf1 (113370548): replication factor C subunit 1 [K10754]
113365818: replication factor C subunit 2-like isoform X1 [K10755]
113366323: replication factor C subunit 2-like [K10755]
113387836: replication factor C subunit 4-like [K10755]
113387851: replication factor C subunit 4-like [K10755]
RfC38 (113382805): replication factor C subunit 3 [K10756]
113382991: replication factor C subunit 5-like [K10756]
113390825: replication factor C subunit 5-like [K10756]
DNAlig1 (113366557): DNA ligase 1 isoform X1 [K10747; EC 6.5.1.1, 6.5.1.6, 6.5.1.7]

Name of this pathway: Nucleotide excision repair - Ctenocephalides felis (cat flea)
KEGG pathway cfel03420
Class: Genetic Information Processing > Replication and repair

Nucleotide excision repair (NER) is a mechanism to recognize and repair bulky DNA damage caused by compounds, environmental carcinogens, and exposure to UV-light. In humans hereditary defects in the NER pathway are linked to at least three diseases: xeroderma pigmentosum (XP), Cockayne syndrome (CS), and trichothiodystrophy (TTD). The repair of damaged DNA involves at least 30 polypeptides within two different sub-pathways of NER known as transcription-coupled repair (TCR-NER) and global genome repair (GGR-NER). TCR refers to the expedited repair of lesions located in the actively transcribed strand of genes by RNA polymerase II (RNAP II). In GGR-NER the first step of damage recognition involves XPC-hHR23B complex together with XPE complex (in prokaryotes, uvrAB complex). The following steps of GGR-NER and TCR-NER are similar.
